Vitamin B2 metabolism in Dorea longicatena ERR2230069
Subsystem of AGORA2 Dorea longicatena ERR2230069, a genome-scale metabolic model of Dorea longicatena ERR2230069, version 2.01. It holds 9 reactions and 10 genes.

- D-ribulose 5-phosphate(2-) → 3,4-dihydroxy-2-butanone 4-phosphate + Formate + H+ in the cytosol. 3,4-Dihydroxy-2-butanone-4-phosphate synthase (EC 4.1.99.12), encoded by ERR2230069.contigs.RAST.CDS.3114 and ERR2230069.contigs.RAST.CDS.3114.
- 4-(1-D-Ribitylamino)-5-aminouracil + 3,4-dihydroxy-2-butanone 4-phosphate → 6,7-Dimethyl-8-(1-D-ribityl)lumazine + 2 H2O + phosphate in the cytosol. riboflavin synthase (EC 2.5.1.9), encoded by ERR2230069.contigs.RAST.CDS.3115.
- 2 6,7-Dimethyl-8-(1-D-ribityl)lumazine → 4-(1-D-Ribitylamino)-5-aminouracil + Riboflavin in the cytosol. riboflavin synthase (EC 2.5.1.9), encoded by ERR2230069.contigs.RAST.CDS.3113.
- ATP + Riboflavin → ADP + FMN + H+ in the cytosol. Riboflavin Kinase (EC 2.7.1.26), encoded by ERR2230069.contigs.RAST.CDS.2685 and ERR2230069.contigs.RAST.CDS.2685.
- ATP + FMN + H+ → FAD + Diphosphate in the cytosol. FMN Adenylyltransferase (EC 2.7.7.2), encoded by ERR2230069.contigs.RAST.CDS.2685 and ERR2230069.contigs.RAST.CDS.2685.
- GTP + 3 H2O → 2,5-Diamino-6-hydroxy-4-(5-phosphoribosylamino)-pyrimidine + Formate + 2 H+ + Diphosphate in the cytosol. GTP cyclohydrolase II (EC 3.5.4.25), encoded by ERR2230069.contigs.RAST.CDS.3114.
- 2,5-Diamino-6-hydroxy-4-(5-phosphoribosylamino)-pyrimidine + H2O + H+ → 5-Amino-6-(5-phosphoribosylamino)uracil + Ammonium in the cytosol. diaminohydroxyphosphoribosylaminopyrimidine deaminase (EC 3.5.4.26), encoded by ERR2230069.contigs.RAST.CDS.3112 and ERR2230069.contigs.RAST.CDS.3112.
- 5-Amino-6-(5-phosphoribosylamino)uracil + H+ + NADPH → 5-Amino-6-(5-phosphoribitylamino)uracil + NADP+ in the cytosol. 5-amino-6-(5-phosphoribosylamino)uracil reductase (EC 1.1.1.193), encoded by ERR2230069.contigs.RAST.CDS.3112.
- ATP + GTP → AMP + Guanosine 3-diphosphate 5-triphosphate + H+ in the cytosol. GTP diphosphokinase (EC 2.7.6.5), encoded by ERR2230069.contigs.RAST.CDS.982 or (ERR2230069.contigs.RAST.CDS.1005 or ERR2230069.contigs.RAST.CDS.1307 or ERR2230069.contigs.RAST.CDS.1353 or ERR2230069.contigs.RAST.CDS.127).

Genes: ERR2230069.contigs.RAST.CDS.3112, ERR2230069.contigs.RAST.CDS.3114, ERR2230069.contigs.RAST.CDS.2685, ERR2230069.contigs.RAST.CDS.982, ERR2230069.contigs.RAST.CDS.1005, ERR2230069.contigs.RAST.CDS.1307, ERR2230069.contigs.RAST.CDS.1353, ERR2230069.contigs.RAST.CDS.127, ERR2230069.contigs.RAST.CDS.3115, ERR2230069.contigs.RAST.CDS.3113